# Glycine Biosynthesis (PW399561)

Organism: Escherichia coli (strain MS 21-1)
Category: Metabolic
Propagated by homology from PW000808

## Summary
Glycine biosynthesis is dependent on L-serine. L-serine is enters the cell through transporters (serine / threonine:H+ symporter TdcC, serine/threonine: Na symporter , serine:H+ symporter SdaC) and then proceeds through reversible reaction with a tetrahydrofolic acid through a serine hydroxymethyltransferase enzyme in order to produce glycine, 5,10-methylene tetrahydrofolate and water. 5,10-methylene tetrahydrofolate is a major source of one-carbon units used in other metabolic pathways.

## Proteins
D-galactonate dehydratase

## Genes in the diagram
rspA

## Compounds and other labels in the diagram
5,10-Methylene-THF; Glycine; Hydrogen Ion; L-Serine; Sodium; Tetrahydrofolic acid; Water